Molybdopterin biosynthesis in Nocardioides marmotae

Class: Cofactor biosynthesis. Proteins placed by automatic annotation (unreviewed entries).

Member: molybdopterin molybdotransferase (EC 2.10.1.1). Genes: GGQ22_02100 (A0A6I3J4G4)
  adenylyl-molybdopterin + molybdate = Mo-molybdopterin + AMP + H(+) [RHEA:35047]
Member: GTP 3',8-cyclase (EC 4.1.99.22). Genes: moaA (GGQ22_05955, A0A6I3J9L6)
  GTP + AH2 + S-adenosyl-L-methionine = (8S)-3',8-cyclo-7,8-dihydroguanosine 5'-triphosphate + 5'-deoxyadenosine + L-methionine + A + H(+) [RHEA:49576]
Member: cyclic pyranopterin monophosphate synthase (EC 4.6.1.17). Genes: moaC (GGQ22_02105, A0A6I3JAB7)
  (8S)-3',8-cyclo-7,8-dihydroguanosine 5'-triphosphate = cyclic pyranopterin phosphate + diphosphate [RHEA:49580]
Other members. Genes: GGQ22_02110 (A0A6I3J0V5)
